A KEGG organism pathway
Organism: Neomoorella thermoacetica DSM 2955 (Prokaryotes > Bacteria > Clostridia > Neomoorella)
Projected from a reference pathway through KEGG orthologs, so not all of it need apply to this organism.

[Reaction sequence 1]
1) 5-(2-Hydroxyethyl)-4-methylthiazole => 4-Methyl-5-(2-phosphooxyethyl)thiazole. ATP + 5-(2-Hydroxyethyl)-4-methylthiazole <=> ADP + 4-Methyl-5-(2-phosphooxyethyl)thiazole (R04448, EC 2.7.1.50). Catalysed by hydroxyethylthiazole kinase: thiM (MOTHA_c21390).
2) New starting compound: 4-Amino-5-hydroxymethyl-2-methylpyrimidine => 4-Amino-2-methyl-5-(phosphooxymethyl)pyrimidine. ATP + 4-Amino-5-hydroxymethyl-2-methylpyrimidine <=> ADP + 4-Amino-2-methyl-5-(phosphooxymethyl)pyrimidine (R03471, EC 2.7.1.49). Catalysed by hydroxymethylpyrimidine/phosphomethylpyrimidine kinase: thiD (MOTHA_c09080).
3) 4-Amino-2-methyl-5-(phosphooxymethyl)pyrimidine => 4-Amino-5-hydroxymethyl-2-methylpyrimidine diphosphate. ATP + 4-Amino-2-methyl-5-(phosphooxymethyl)pyrimidine <=> ADP + 4-Amino-5-hydroxymethyl-2-methylpyrimidine diphosphate (R04509, EC 2.7.4.7). Catalysed by hydroxymethylpyrimidine/phosphomethylpyrimidine kinase: thiD.
4) 4-Amino-5-hydroxymethyl-2-methylpyrimidine diphosphate + 4-Methyl-5-(2-phosphooxyethyl)thiazole => Thiamin monophosphate. 4-Amino-5-hydroxymethyl-2-methylpyrimidine diphosphate + 4-Methyl-5-(2-phosphooxyethyl)thiazole <=> Diphosphate + Thiamin monophosphate (R03223, EC 2.5.1.3). Catalysed by thiamine-phosphate pyrophosphorylase: thiE (MOTHA_c22940).

[Reaction sequence 2 (genes listed for only part of it)]
1) Sulfur-carrier protein => Adenylyl-[sulfur-carrier protein]. Reaction R07459. No gene is listed for this step.
2) Adenylyl-[sulfur-carrier protein] => Thiocarboxy-[sulfur-carrier protein]. [Enzyme]-S-sulfanylcysteine + Adenylyl-[sulfur-carrier protein] + Reduced acceptor <=> AMP + Thiocarboxy-[sulfur-carrier protein] + [Enzyme]-cysteine + Acceptor (R07461, EC 2.8.1.4). Catalysed by tRNA uracil 4-sulfurtransferase: thiI (MOTHA_c02080).
3) New starting compound: L-Tyrosine => Iminoglycine. L-Tyrosine + S-Adenosyl-L-methionine + Reduced acceptor <=> Iminoglycine + 4-Cresol + 5'-Deoxyadenosine + L-Methionine + Acceptor (R10246, EC 4.1.99.19). Catalysed by 2-iminoacetate synthase: thiH1 (MOTHA_c17540), thiH2 (MOTHA_c18280).
4) 1-Deoxy-D-xylulose 5-phosphate + Iminoglycine + Thiocarboxy-[sulfur-carrier protein] => 2-[(2R,5Z)-2-Carboxy-4-methylthiazol-5(2H)-ylidene]ethyl phosphate. 1-Deoxy-D-xylulose 5-phosphate + Iminoglycine + Thiocarboxy-[sulfur-carrier protein] <=> 2-[(2R,5Z)-2-Carboxy-4-methylthiazol-5(2H)-ylidene]ethyl phosphate + Sulfur-carrier protein + 2 H2O (R10247, EC 2.8.1.10). Catalysed by thiazole synthase: thiG (MOTHA_c17530).
5) 2-[(2R,5Z)-2-Carboxy-4-methylthiazol-5(2H)-ylidene]ethyl phosphate => 2-(2-Carboxy-4-methylthiazol-5-yl)ethyl phosphate. Reaction R09977. No gene is listed for this step.
6) New starting compound: Aminoimidazole ribotide => 4-Amino-2-methyl-5-(phosphooxymethyl)pyrimidine. Aminoimidazole ribotide + S-Adenosyl-L-methionine <=> 4-Amino-2-methyl-5-(phosphooxymethyl)pyrimidine + 5'-Deoxyadenosine + L-Methionine + Formate + CO (R03472, EC 4.1.99.17). Catalysed by phosphomethylpyrimidine synthase: thiC1 (MOTHA_c14770).
7) 4-Amino-2-methyl-5-(phosphooxymethyl)pyrimidine => 4-Amino-5-hydroxymethyl-2-methylpyrimidine diphosphate. Reaction R04509 (thiD), as in step 3 of reaction sequence 1.
8) 4-Amino-5-hydroxymethyl-2-methylpyrimidine diphosphate + 2-(2-Carboxy-4-methylthiazol-5-yl)ethyl phosphate => Thiamin monophosphate. 4-Amino-5-hydroxymethyl-2-methylpyrimidine diphosphate + 2-(2-Carboxy-4-methylthiazol-5-yl)ethyl phosphate <=> Thiamin monophosphate + Diphosphate + CO2 (R10712, EC 2.5.1.3). Catalysed by thiamine-phosphate pyrophosphorylase: thiE.
9) Thiamin monophosphate => Thiamin diphosphate. ATP + Thiamin monophosphate <=> ADP + Thiamin diphosphate (R00617, EC 2.7.4.16). Catalysed by thiamine-monophosphate kinase: thiL (MOTHA_c12120).

[Further reactions]
- Thiamin monophosphate => Thiamine. Thiamin monophosphate + H2O <=> Thiamine + Orthophosphate (R02135, EC 3.1.3.100). Catalysed by ribosome biogenesis GTPase / thiamine phosphate phosphatase: rsgA (MOTHA_c09550).
- Thiamin diphosphate => Thiamin monophosphate. Thiamin diphosphate + H2O <=> Thiamin monophosphate + Orthophosphate (R00615, EC 3.6.1.-). Catalysed by ribosome biogenesis GTPase / thiamine phosphate phosphatase: rsgA.
- Thiamin diphosphate => Thiamin triphosphate. Thiamin diphosphate + ADP <=> Thiamin triphosphate + AMP (R11319, EC 2.7.4.3). Catalysed by adenylate kinase: adk (MOTHA_c25920).
- D-Glyceraldehyde 3-phosphate + Pyruvate => 1-Deoxy-D-xylulose 5-phosphate. Pyruvate + D-Glyceraldehyde 3-phosphate <=> 1-Deoxy-D-xylulose 5-phosphate + CO2 (R05636, EC 2.2.1.7). Catalysed by 1-deoxy-D-xylulose-5-phosphate synthase: dxs2 (MOTHA_c15860).
- [Enzyme]-cysteine + L-Cysteine => [Enzyme]-S-sulfanylcysteine. [Enzyme]-cysteine + L-Cysteine <=> [Enzyme]-S-sulfanylcysteine + L-Alanine (R07460, EC 2.8.1.7). Catalysed by cysteine desulfurase: iscS2 (MOTHA_c17420), iscS1 (MOTHA_c02090).

This pathway is Thiamine metabolism - Neomoorella thermoacetica DSM 2955.
KEGG pathway mthz00730
Class: Metabolism > Metabolism of cofactors and vitamins

[Modules complete in this genome]
- Thiamine salvage pathway, HMP/HET => TMP (M00899)
